Glutathione biosynthesis in Phaeovulum veldkampii DSM 11550

Class: Sulfur metabolism. Proteins placed by automatic annotation (unreviewed entries).

Sub-pathway: glutathione from L-cysteine and L-glutamate
Step 2 of 2: glutathione synthase (EC 6.3.2.3). Genes: gshB (C5F46_13210, A0A2T4JEA4)
  gamma-L-glutamyl-L-cysteine + glycine + ATP = glutathione + ADP + phosphate + H(+) [RHEA:13557]
